# Ciclev10008768m.g targets

Organism: Citrus clementina
Source: PlantRegMap
Method: promoter scan with the factor's binding motif, no further support

Genes with the motif in their promoter (305):
Ciclev10000028m.g Ciclev10000316m.g Ciclev10000395m.g Ciclev10001120m.g Ciclev10001283m.g Ciclev10001563m.g Ciclev10001591m.g Ciclev10001645m.g Ciclev10002156m.g Ciclev10002177m.g Ciclev10002195m.g Ciclev10002547m.g Ciclev10002611m.g Ciclev10002623m.g Ciclev10002696m.g Ciclev10002758m.g Ciclev10002843m.g Ciclev10002895m.g Ciclev10002961m.g Ciclev10003057m.g Ciclev10003288m.g Ciclev10003336m.g Ciclev10003371m.g Ciclev10003400m.g Ciclev10003424m.g
Ciclev10003438m.g Ciclev10003460m.g Ciclev10003544m.g Ciclev10003570m.g Ciclev10003649m.g Ciclev10003690m.g Ciclev10003767m.g Ciclev10003780m.g Ciclev10004312m.g Ciclev10004372m.g Ciclev10004620m.g Ciclev10004707m.g Ciclev10005195m.g Ciclev10005288m.g Ciclev10005485m.g Ciclev10005534m.g Ciclev10006184m.g Ciclev10006217m.g Ciclev10006429m.g Ciclev10006473m.g Ciclev10006660m.g Ciclev10007038m.g Ciclev10007063m.g Ciclev10007334m.g Ciclev10007633m.g
Ciclev10007796m.g Ciclev10007841m.g Ciclev10007850m.g Ciclev10007972m.g Ciclev10008029m.g Ciclev10008537m.g Ciclev10008617m.g Ciclev10008714m.g Ciclev10009327m.g Ciclev10009402m.g Ciclev10009527m.g Ciclev10009825m.g Ciclev10009865m.g Ciclev10009942m.g Ciclev10009975m.g Ciclev10010023m.g Ciclev10010292m.g Ciclev10010318m.g Ciclev10010536m.g Ciclev10010594m.g Ciclev10010601m.g Ciclev10010655m.g Ciclev10010706m.g Ciclev10010727m.g Ciclev10010809m.g
Ciclev10011057m.g Ciclev10011169m.g Ciclev10011179m.g Ciclev10011186m.g Ciclev10011260m.g Ciclev10011410m.g Ciclev10011684m.g Ciclev10012053m.g Ciclev10012109m.g Ciclev10012224m.g Ciclev10012290m.g Ciclev10012292m.g Ciclev10012466m.g Ciclev10012549m.g Ciclev10012554m.g Ciclev10012682m.g Ciclev10012685m.g Ciclev10012704m.g Ciclev10012758m.g Ciclev10012836m.g Ciclev10012845m.g Ciclev10012953m.g Ciclev10012981m.g Ciclev10013026m.g Ciclev10013177m.g
Ciclev10013218m.g Ciclev10013320m.g Ciclev10013509m.g Ciclev10013710m.g Ciclev10013734m.g Ciclev10013735m.g Ciclev10013795m.g Ciclev10013797m.g Ciclev10013832m.g Ciclev10014071m.g Ciclev10014144m.g Ciclev10014153m.g Ciclev10014227m.g Ciclev10014316m.g Ciclev10014640m.g Ciclev10014811m.g Ciclev10014888m.g Ciclev10014955m.g Ciclev10014974m.g Ciclev10015035m.g Ciclev10015385m.g Ciclev10015514m.g Ciclev10015516m.g Ciclev10015622m.g Ciclev10015642m.g
Ciclev10015647m.g Ciclev10015734m.g Ciclev10015820m.g Ciclev10015934m.g Ciclev10016008m.g Ciclev10016124m.g Ciclev10016285m.g Ciclev10016325m.g Ciclev10016370m.g Ciclev10016468m.g Ciclev10016570m.g Ciclev10016692m.g Ciclev10016724m.g Ciclev10016727m.g Ciclev10016912m.g Ciclev10016919m.g Ciclev10017095m.g Ciclev10017397m.g Ciclev10017447m.g Ciclev10017643m.g Ciclev10017694m.g Ciclev10017733m.g Ciclev10017830m.g Ciclev10018204m.g Ciclev10018214m.g
Ciclev10018326m.g Ciclev10018333m.g Ciclev10018528m.g Ciclev10018728m.g Ciclev10018929m.g Ciclev10018941m.g Ciclev10019061m.g Ciclev10019159m.g Ciclev10019318m.g Ciclev10019350m.g Ciclev10019359m.g Ciclev10019462m.g Ciclev10019589m.g Ciclev10019990m.g Ciclev10020010m.g Ciclev10020018m.g Ciclev10020133m.g Ciclev10020262m.g Ciclev10020358m.g Ciclev10020379m.g Ciclev10020784m.g Ciclev10021027m.g Ciclev10021112m.g Ciclev10021287m.g Ciclev10021340m.g
Ciclev10021795m.g Ciclev10022123m.g Ciclev10022128m.g Ciclev10022300m.g Ciclev10022412m.g Ciclev10022665m.g Ciclev10022673m.g Ciclev10022709m.g Ciclev10022799m.g Ciclev10023108m.g Ciclev10023138m.g Ciclev10023184m.g Ciclev10023322m.g Ciclev10023437m.g Ciclev10023478m.g Ciclev10023642m.g Ciclev10023687m.g Ciclev10023690m.g Ciclev10023729m.g Ciclev10023732m.g Ciclev10023900m.g Ciclev10023998m.g Ciclev10024038m.g Ciclev10024199m.g Ciclev10024213m.g
Ciclev10024255m.g Ciclev10024361m.g Ciclev10024460m.g Ciclev10024466m.g Ciclev10024522m.g Ciclev10024588m.g Ciclev10024664m.g Ciclev10024942m.g Ciclev10025009m.g Ciclev10025070m.g Ciclev10025201m.g Ciclev10025208m.g Ciclev10025238m.g Ciclev10025320m.g Ciclev10025475m.g Ciclev10025584m.g Ciclev10025720m.g Ciclev10025926m.g Ciclev10025974m.g Ciclev10026072m.g Ciclev10026119m.g Ciclev10026481m.g Ciclev10026487m.g Ciclev10026647m.g Ciclev10026660m.g
Ciclev10026746m.g Ciclev10026952m.g Ciclev10027026m.g Ciclev10027149m.g Ciclev10027191m.g Ciclev10027318m.g Ciclev10027549m.g Ciclev10027550m.g Ciclev10027581m.g Ciclev10027850m.g Ciclev10027862m.g Ciclev10027943m.g Ciclev10028085m.g Ciclev10028156m.g Ciclev10028556m.g Ciclev10028640m.g Ciclev10028652m.g Ciclev10028706m.g Ciclev10028843m.g Ciclev10028857m.g Ciclev10029224m.g Ciclev10029369m.g Ciclev10029428m.g Ciclev10029445m.g Ciclev10029453m.g
Ciclev10029465m.g Ciclev10029495m.g Ciclev10029716m.g Ciclev10029811m.g Ciclev10029874m.g Ciclev10029988m.g Ciclev10030040m.g Ciclev10030049m.g Ciclev10030078m.g Ciclev10030086m.g Ciclev10030093m.g Ciclev10030094m.g Ciclev10030198m.g Ciclev10030245m.g Ciclev10030263m.g Ciclev10030502m.g Ciclev10030552m.g Ciclev10030569m.g Ciclev10030714m.g Ciclev10030744m.g Ciclev10030882m.g Ciclev10030923m.g Ciclev10030928m.g Ciclev10030931m.g Ciclev10030973m.g
Ciclev10031016m.g Ciclev10031025m.g Ciclev10031058m.g Ciclev10031088m.g Ciclev10031104m.g Ciclev10031165m.g Ciclev10031232m.g Ciclev10031311m.g Ciclev10031514m.g Ciclev10031530m.g Ciclev10031893m.g Ciclev10032029m.g Ciclev10032441m.g Ciclev10032479m.g Ciclev10032535m.g Ciclev10032818m.g Ciclev10032918m.g Ciclev10032931m.g Ciclev10032949m.g Ciclev10032964m.g Ciclev10033047m.g Ciclev10033289m.g Ciclev10033343m.g Ciclev10033465m.g Ciclev10033492m.g
Ciclev10033533m.g Ciclev10033622m.g Ciclev10033683m.g Ciclev10033911m.g Ciclev10033956m.g
